UDP-alpha-D-glucuronate biosynthesis in Arthrobacter wenxiniae

Class: Nucleotide-sugar biosynthesis. Proteins placed by automatic annotation (unreviewed entries).

Sub-pathway: UDP-alpha-D-glucuronate from UDP-alpha-D-glucose
Step 1 of 1: UDP-glucose 6-dehydrogenase (EC 1.1.1.22). Genes: G6034_06180 (A0A7Y7IGJ6), G6034_08005 (A0A7Y7LYE1)
  UDP-alpha-D-glucose + 2 NAD(+) + H2O = UDP-alpha-D-glucuronate + 2 NADH + 3 H(+) [RHEA:23596]
